Organism: Oropetium thomaeum
Source: MapMan bin assignment (PLAZA 5.0)

Genes assigned to this bin (1):
- Ot_Chr6_g01579

MapMan bin: Lipid metabolism > lipid trafficking > endoplasmic reticulum-plastid lipid transfer > phospholipid transverse translocation > phospholipid scramblase
Identifier: 5.8.2.1.2
Parent bin: Lipid metabolism > lipid trafficking > endoplasmic reticulum-plastid lipid transfer > phospholipid transverse translocation
